A KEGG organism pathway
Organism: Brucella inopinata (Prokaryotes > Bacteria > Alphaproteobacteria > Brucella)
Genes are placed on KEGG's reference pathway by orthology. The organism may not use every step.

## Genes
  BR141012304_20451: primosomal protein N' [K03723; EC 5.6.2.4]
  BR141012304_11706: macrolide export ATP-binding/permease macB [K03701]
  uvrB (BR141012304_11197): excinuclease ABC subunit B [K03702]
  uvrC (BR141012304_11948): excinuclease ABC subunit C [K03703]
  BR141012304_11298: double-strand break repair helicase AddA [K03657; EC 5.6.2.4]
  polA (BR141012304_10438): DNA polymerase I [K02335; EC 2.7.7.7]
  ligA (BR141012304_11291): NAD-dependent DNA ligase LigA [K01972; EC 6.5.1.2]

The pathway described above: Nucleotide excision repair - Brucella inopinata
KEGG pathway bio03420
Class: Genetic Information Processing > Replication and repair
